7,8-dihydroneopterin triphosphate biosynthesis in Propionivibrio dicarboxylicus

Class: Cofactor biosynthesis. Proteins placed by automatic annotation (unreviewed entries).

Sub-pathway: 7,8-dihydroneopterin triphosphate from GTP
Step 1 of 1: GTP cyclohydrolase I (EC 3.5.4.16). Genes: folE (SAMN05660652_01168, A0A1G7ZGF9), folE2 (SAMN05660652_01250, A0A1G7ZQN9)
  GTP + H2O = 7,8-dihydroneopterin 3'-triphosphate + formate + H(+) [RHEA:17473]
